# Nitrogen metabolism - Aceticella autotrophica
KEGG pathway aaut00910
Organism: Aceticella autotrophica (Prokaryotes > Bacteria > Clostridia > Aceticella)
Genes are placed on KEGG's reference pathway by orthology. The organism may not use every step.
Only part of this genome's gene assignments is listed here.
Class: Metabolism > Energy metabolism

The biological process of the nitrogen cycle is a complex interplay among different microorganisms catalyzing different reactions, where nitrogen is found in various oxidation states ranging from +5 in nitrate to -3 in ammonia. The core nitrogen cycle involves four reduction pathways and two oxidation pathways. Nitrogen fixation is the process of reducing atmospheric molecular nitrogen to ammonia, a biologically useful reduced form incorporated into amino acids and other vital compounds. The ability of fixing atmospheric nitrogen by the nitrogenase enzyme complex is present in restricted prokaryotes (diazotrophs). The other reduction pathways are assimilatory nitrate reduction and dissimilatory nitrate reduction both for conversion to ammonia, and denitrification. Denitrification is a respiration in which nitrate or nitrite is reduced as a terminal electron acceptor under low oxygen or anoxic conditions, producing gaseous nitrogen compounds (N2, NO and N2O) to the atmosphere. The two oxidation pathways are nitrification and anaerobic ammonium oxidation (anammox). Nitrification is the oxidation of ammonia (NH3) with oxygen into nitrite followed by the oxidation of nitrite into nitrate. The first step is performed by ammonia-oxidizing microorganisms (e.g., Nitrosomonas and Nitrosococcus) and the second step by nitrite-oxidizing microorganisms (e.g., Nitrobacter). Anammox is a biochemical process of oxidizing ammonium (NH4+) into dinitrogen gas (N2) using nitrite as an electron acceptor. It occurs in the anammoxosome, a membrane bound compartment inside the cytoplasm, of anammox bacteria (e.g., Planctomycetes).

Reactions
  Nitrogen => Ammonia. 12 Reduced ferredoxin + 12 H+ + Nitrogen + 40 ATP + 40 H2O <=> 12 Oxidized ferredoxin + 3 Hydrogen + 2 Ammonia + 40 ADP + 40 Orthophosphate (R12084, EC 1.18.6.2). Catalysed by vanadium nitrogenase iron protein: ACETAC_10395.
  Ammonia => L-Glutamine. ATP + L-Glutamate + Ammonia <=> ADP + Orthophosphate + L-Glutamine (R00253, EC 6.3.1.2). Catalysed by glutamine synthetase: glnA (ACETAC_02840), ACETAC_07955.
  2-Nitropropane => Nitrite. Ethylnitronate + Oxygen + Reduced FMN <=> Acetaldehyde + Nitrite + FMN + H2O (R00025, EC 1.13.12.16). Catalysed by nitronate monooxygenase: ACETAC_01630.
